EMBL GEMs Aliiroseovarius crassostreae CV919 312: Purine and Pyrimidine Biosynthesis
Organism: Aliiroseovarius crassostreae CV919 312
20 reactions and 19 genes.
The model file names no subsystems; reactions are grouped by the subsystem or pathway that their identifiers have in BiGG, VMH, KEGG or MetaCyc, so a group may be only a fragment of its pathway.

1. Adenylosuccinate synthase (ADSS), EC 6.3.4.4
   L-Aspartate + GTP + IMP -> N6-(1,2-Dicarboxyethyl)-AMP + GDP + 2 H+ + Phosphate  (cytosol)
   Genes: WP_055189453.1

2. Adenylsuccinate lyase (ADSL1r), EC 4.3.2.2
   N6-(1,2-Dicarboxyethyl)-AMP <-> AMP + Fumarate  (cytosol)
   Genes: WP_055189607.1

3. Adenylosuccinate lyase (ADSL2r), EC 4.3.2.2
   (S)-2-[5-Amino-1-(5-phospho-D-ribosyl)imidazole-4-carboxamido]succinate <-> 5-Amino-1-(5-Phospho-D-ribosyl)imidazole-4-carboxamide + Fumarate  (cytosol)
   Genes: WP_055189607.1

4. Phosphoribosylaminoimidazolecarboxamide formyltransferase (AICART), EC 2.1.2.3
   10-Formyltetrahydrofolate + 5-Amino-1-(5-Phospho-D-ribosyl)imidazole-4-carboxamide <-> 5-Formamido-1-(5-phospho-D-ribosyl)imidazole-4-carboxamide + 5,6,7,8-Tetrahydrofolate  (cytosol)
   Genes: WP_055192745.1

5. IMP cyclohydrolase (IMPC), EC 3.5.4.10
   H2O + IMP <-> 5-Formamido-1-(5-phospho-D-ribosyl)imidazole-4-carboxamide  (cytosol)
   Genes: WP_055192745.1

6. Phosphoribosylglycinamide formyltransferase (GARFT), EC 2.1.2.2
   10-Formyltetrahydrofolate + N1-(5-Phospho-D-ribosyl)glycinamide <-> N2-Formyl-N1-(5-phospho-D-ribosyl)glycinamide + H+ + 5,6,7,8-Tetrahydrofolate  (cytosol)
   Genes: WP_055192476.1

7. Phosphoribosylformylglycinamidine synthase (PRFGS), EC 6.3.5.3
   ATP + N2-Formyl-N1-(5-phospho-D-ribosyl)glycinamide + L-Glutamine + H2O -> ADP + 2-(Formamido)-N1-(5-phospho-D-ribosyl)acetamidine + L-Glutamate + H+ + Phosphate  (cytosol)
   Genes: WP_055190470.1

8. Phosphoribosylaminoimidazole synthase (PRAIS), EC 6.3.3.1
   ATP + 2-(Formamido)-N1-(5-phospho-D-ribosyl)acetamidine -> ADP + 5-amino-1-(5-phospho-D-ribosyl)imidazole + 2 H+ + Phosphate  (cytosol)
   Genes: WP_055191828.1

9. Aspartate carbamoyltransferase (ASPCT), EC 2.1.3.2
   L-Aspartate + Carbamoyl phosphate -> N-Carbamoyl-L-aspartate + H+ + Phosphate  (cytosol)
   Genes: WP_055190378.1

10. Dihydroorotase (DHORTS), EC 3.5.2.3
   (S)-Dihydroorotate + H2O <-> N-Carbamoyl-L-aspartate + H+  (cytosol)
   Genes: pyrC or WP_055190368.1

11. CTP synthase (glutamine) (CTPS2), EC 6.3.4.2
   ATP + L-Glutamine + H2O + UTP -> ADP + CTP + L-Glutamate + 2 H+ + Phosphate  (cytosol)
   Genes: WP_055189457.1

12. Dihydoorotic acid dehydrogenase (quinone8) (DHORD2)
   (S)-Dihydroorotate + Ubiquinone-8 -> Orotate + Ubiquinol-8  (cytosol)

13. Orotate phosphoribosyltransferase (ORPT), EC 2.4.2.10
   Orotidine 5'-phosphate + Diphosphate <-> Orotate + 5-Phospho-alpha-D-ribose 1-diphosphate  (cytosol)
   Genes: WP_055189602.1

14. Glutamine phosphoribosyldiphosphate amidotransferase (GLUPRT), EC 2.4.2.14
   L-Glutamine + H2O + 5-Phospho-alpha-D-ribose 1-diphosphate -> L-Glutamate + Diphosphate + 5-Phospho-beta-D-ribosylamine  (cytosol)
   Genes: WP_055192713.1

15. Phosphoribosylglycinamide synthase (PRAGSr), EC 6.3.4.13
   ATP + Glycine + 5-Phospho-beta-D-ribosylamine <-> ADP + N1-(5-Phospho-D-ribosyl)glycinamide + H+ + Phosphate  (cytosol)
   Genes: WP_055188117.1 or WP_055191828.1

16. IMP dehydrogenase (IMPD), EC 1.1.1.205
   H2O + IMP + NAD+ -> H+ + NADH + Xanthosine 5'-phosphate  (cytosol)
   Genes: WP_055189850.1 or guaB

17. GMP synthase (GMPS), EC 6.3.5.2
   ATP + Ammonium + Xanthosine 5'-phosphate -> AMP + GMP + 2 H+ + Diphosphate  (cytosol)
   Genes: WP_055189467.1 or WP_055192154.1

18. GMP synthase (GMPS2), EC 6.3.5.2
   ATP + L-Glutamine + H2O + Xanthosine 5'-phosphate -> AMP + L-Glutamate + GMP + 2 H+ + Diphosphate  (cytosol)
   Genes: WP_055189467.1 or WP_055192154.1

19. Orotidine-5'-phosphate decarboxylase (OMPDC), EC 4.1.1.23
   H+ + Orotidine 5'-phosphate -> CO2 + UMP  (cytosol)
   Genes: WP_055192722.1

20. Phosphoribosylaminoimidazolesuccinocarboxamide synthase (PRASCSi), EC 6.3.2.6
   5-amino-1-(5-phospho-D-ribosyl)imidazole-4-carboxylate + L-Aspartate + ATP -> (S)-2-[5-Amino-1-(5-phospho-D-ribosyl)imidazole-4-carboxamido]succinate + ADP + H+ + Phosphate  (cytosol)
   Genes: WP_055191850.1